Clusters of the STRING functional association network
Organism: Laodelphax striatellus

A tetrasaccharide linker sequence is required for GAG synthesis, and Sialylation: A0A482WQW8 (Galactosylgalactosylxylosylprotein 3-beta-glucuronosyltransferase); A0A482WRQ7 (Uncharacterized protein); A0A482WU49 (Galactosylgalactosylxylosylprotein 3-beta-glucuronosyltransferase); A0A482WYI9 (Hexosyltransferase); A0A482XDI8 (Hexosyltransferase); A0A482XEA5 (Uncharacterized protein); A0A482XGJ9 (Uncharacterized protein); A0A482XIV9 (Uncharacterized protein); A0A482XQF5 (Galactosylgalactosylxylosylprotein 3-beta-glucuronosyltransferase); A0A482XTT3 (Uncharacterized protein)
Leucine-rich repeat, typical subtype, and Netrin receptor activity: A0A482WFM6 (Spaetzle domain-containing protein); A0A482WIU2 (Calponin-homology (CH) domain-containing protein); A0A482WJ61 (TIR domain-containing protein); A0A482WJB4 (Uncharacterized protein); A0A482WJW1 (Uncharacterized protein); A0A482WJW6 (TIR domain-containing protein); A0A482WKG4 (Uncharacterized protein); A0A482WLY8 (G_PROTEIN_RECEP_F2_4 domain-containing protein); A0A482WMM6 (TNFR-Cys domain-containing protein); A0A482WNQ1 (Fibronectin type-III domain-containing protein); A0A482WRD7 (Uncharacterized protein); A0A482WWA7 (G_PROTEIN_RECEP_F2_4 domain-containing protein); A0A482WWX4 (Uncharacterized protein); A0A482WZW8 (Uncharacterized protein); A0A482X1W2 (LRRCT domain-containing protein); A0A482X2N5 (Uncharacterized protein); A0A482X2V3 (TIR domain-containing protein); A0A482X3D8 (TIR domain-containing protein); A0A482X5F8 (Uncharacterized protein); A0A482X5F9 (DUF3456 domain-containing protein); A0A482X5P0 (Uncharacterized protein); A0A482X5T1 (Uncharacterized protein); A0A482X5V8 (Uncharacterized protein); A0A482X661 (G_PROTEIN_RECEP_F2_4 domain-containing protein); A0A482X6G9 (Uncharacterized protein); A0A482X6T1 (LRRCT domain-containing protein); A0A482X7D0 (Spaetzle domain-containing protein); A0A482X9K3 (PDZ domain-containing protein); A0A482XBI4 (SUEL-type lectin domain-containing protein); A0A482XDG8 (TIR domain-containing protein); A0A482XFA3 (Ig-like domain-containing protein); A0A482XFD5 (Uncharacterized protein); A0A482XFL4 (Uncharacterized protein); A0A482XFY4 (LRRNT domain-containing protein); A0A482XJE1 (LRRCT domain-containing protein); A0A482XK59 (LRRCT domain-containing protein); A0A482XMN0 (Uncharacterized protein); A0A482XQ09 (Uncharacterized protein); A0A482XQN4 (Spaetzle domain-containing protein); A0A482XQN8 (LRRCT domain-containing protein); A0A482XQT0 (Uncharacterized protein); A0A482XQZ5 (Uncharacterized protein); A0A482XR24 (Uncharacterized protein); A0A482XSM7 (Uncharacterized protein); A0A482XSQ6 (Uncharacterized protein); A0A482XUL8 (Ig-like domain-containing protein)
Galactosylxylosylprotein 3-beta-galactosyltransferase activity, and Glycosyltransferase family 43: A0A482WQW8 (Galactosylgalactosylxylosylprotein 3-beta-glucuronosyltransferase); A0A482WU49 (Galactosylgalactosylxylosylprotein 3-beta-glucuronosyltransferase); A0A482XDI8 (Hexosyltransferase); A0A482XEA5 (Uncharacterized protein); A0A482XGJ9 (Uncharacterized protein)
Heparan sulfate proteoglycan biosynthetic process, polysaccharide chain biosynthetic process, and Sulfotransferase: A0A482WEM8 (Uncharacterized protein); A0A482WNL5 (C5-epim_C domain-containing protein); A0A482WRC0 (Uncharacterized protein); A0A482WVA6 (Uncharacterized protein); A0A482WXD6 (Uncharacterized protein); A0A482X594 (Uncharacterized protein); A0A482X852 (Uncharacterized protein); A0A482XB11 (Exostosin domain-containing protein); A0A482XES1 (Heparan-sulfate 6-O-sulfotransferase); A0A482XMG9 (HSNSD domain-containing protein); A0A482XNH6 (Uncharacterized protein)
Leucine-rich repeat, typical subtype, and Netrin receptor activity: A0A482WIU2 (Calponin-homology (CH) domain-containing protein); A0A482WJB4 (Uncharacterized protein); A0A482WJW1 (Uncharacterized protein); A0A482WKG4 (Uncharacterized protein); A0A482WLY8 (G_PROTEIN_RECEP_F2_4 domain-containing protein); A0A482WMM6 (TNFR-Cys domain-containing protein); A0A482WRD7 (Uncharacterized protein); A0A482WZW8 (Uncharacterized protein); A0A482X1W2 (LRRCT domain-containing protein); A0A482X2N5 (Uncharacterized protein); A0A482X5F8 (Uncharacterized protein); A0A482X5P0 (Uncharacterized protein); A0A482X5T1 (Uncharacterized protein); A0A482X5V8 (Uncharacterized protein); A0A482X661 (G_PROTEIN_RECEP_F2_4 domain-containing protein); A0A482X6G9 (Uncharacterized protein); A0A482X6T1 (LRRCT domain-containing protein); A0A482X9K3 (PDZ domain-containing protein); A0A482XBI4 (SUEL-type lectin domain-containing protein); A0A482XFA3 (Ig-like domain-containing protein); A0A482XFL4 (Uncharacterized protein); A0A482XFY4 (LRRNT domain-containing protein); A0A482XJE1 (LRRCT domain-containing protein); A0A482XK59 (LRRCT domain-containing protein); A0A482XMN0 (Uncharacterized protein); A0A482XQN8 (LRRCT domain-containing protein); A0A482XQT0 (Uncharacterized protein); A0A482XQZ5 (Uncharacterized protein); A0A482XR24 (Uncharacterized protein); A0A482XSM7 (Uncharacterized protein); A0A482XSQ6 (Uncharacterized protein); A0A482XUL8 (Ig-like domain-containing protein)
Heparan sulfate sulfotransferase activity, and Heparan sulphate 2-O-sulfotransferase: A0A482WEM8 (Uncharacterized protein); A0A482WNL5 (C5-epim_C domain-containing protein); A0A482WVA6 (Uncharacterized protein); A0A482X594 (Uncharacterized protein); A0A482XES1 (Heparan-sulfate 6-O-sulfotransferase); A0A482XMG9 (HSNSD domain-containing protein)
Leucine-rich repeat, typical subtype, and Netrin receptor activity: A0A482WIU2 (Calponin-homology (CH) domain-containing protein); A0A482WJB4 (Uncharacterized protein); A0A482WJW1 (Uncharacterized protein); A0A482WKG4 (Uncharacterized protein); A0A482WLY8 (G_PROTEIN_RECEP_F2_4 domain-containing protein); A0A482WRD7 (Uncharacterized protein); A0A482X1W2 (LRRCT domain-containing protein); A0A482X5F8 (Uncharacterized protein); A0A482X5P0 (Uncharacterized protein); A0A482X5T1 (Uncharacterized protein); A0A482X5V8 (Uncharacterized protein); A0A482X6G9 (Uncharacterized protein); A0A482X6T1 (LRRCT domain-containing protein); A0A482X9K3 (PDZ domain-containing protein); A0A482XFA3 (Ig-like domain-containing protein); A0A482XFL4 (Uncharacterized protein); A0A482XFY4 (LRRNT domain-containing protein); A0A482XJE1 (LRRCT domain-containing protein); A0A482XK59 (LRRCT domain-containing protein); A0A482XMN0 (Uncharacterized protein); A0A482XQN8 (LRRCT domain-containing protein); A0A482XQT0 (Uncharacterized protein); A0A482XQZ5 (Uncharacterized protein); A0A482XR24 (Uncharacterized protein); A0A482XSM7 (Uncharacterized protein); A0A482XSQ6 (Uncharacterized protein); A0A482XUL8 (Ig-like domain-containing protein)
Mixed, incl. Protein N-linked glycosylation, and Post-translational protein targeting to membrane, translocation: A0A482WFD8 (Mannosyltransferase); A0A482WGX7 (Uncharacterized protein); A0A482WHM4 (Uncharacterized protein); A0A482WJE3 (Uncharacterized protein); A0A482WK72 (Fatty acyl-CoA reductase); A0A482WPP3 (Uncharacterized protein); A0A482WQM6 (Dolichyl-diphosphooligosaccharide--protein glycosyltransferase subunit); A0A482WR50 (Uncharacterized protein); A0A482WRF9 (Uncharacterized protein); A0A482WSH1 (Uncharacterized protein); A0A482WSN8 (Uncharacterized protein); A0A482WUI1 (Uncharacterized protein); A0A482WUV7 (Dolichyl-diphosphooligosaccharide--protein glycosyltransferase subunit); A0A482WX85 (J domain-containing protein); A0A482WXZ3 (TLC domain-containing protein); A0A482WY04 (Uncharacterized protein); A0A482WY93 (Uncharacterized protein); A0A482WYE2 (Uncharacterized protein); A0A482WYP6 (Alpha-1,3-glucosyltransferase); A0A482WZB9 (Uncharacterized protein); A0A482WZC8 (Uncharacterized protein); A0A482X0N9 (Uncharacterized protein); A0A482X174 (Uncharacterized protein); A0A482X1U3 (Uncharacterized protein); A0A482X5J6 (Malectin domain-containing protein); A0A482X606 (acidPPc domain-containing protein); A0A482X8U6 (Protein kinase domain-containing protein); A0A482X983 (Dolichol-phosphate mannosyltransferase subunit 1); A0A482XAH9 (Mannosyltransferase); A0A482XAN9 (Uncharacterized protein); A0A482XAU0 (Uncharacterized protein); A0A482XBA1 (Uncharacterized protein); A0A482XCI0 (S5A_REDUCTASE domain-containing protein); A0A482XCM6 (Dolichyl-diphosphooligosaccharide--protein glycosyltransferase subunit); A0A482XCX5 (OTU domain-containing protein); A0A482XD20 (Uncharacterized protein); A0A482XFD8 (Oligosaccharyltransferase complex subunit); A0A482XFY5 (Uncharacterized protein); A0A482XFY8 (Translocon-associated protein subunit beta); A0A482XGG8 (Uncharacterized protein); A0A482XH67 (Uncharacterized protein); A0A482XJ95 (Protein kinase domain-containing protein); A0A482XJT1 (Alpha-1,3-glucosyltransferase); A0A482XJV8 (Dolichyl-diphosphooligosaccharide--protein glycosyltransferase 48 kDa ); A0A482XK80 (Glyco_trans_2-like domain-containing protein); A0A482XLM1 (Glyco_tran_28_C domain-containing protein); A0A482XPR1 (Uncharacterized protein); A0A482XQC6 (Dolichyl-diphosphooligosaccharide--protein glycosyltransferase subunit); A0A482XQT6 (Dol-P-Glc:Glc(2)Man(9)GlcNAc(2)-PP-Dol alpha-1,2-glucosyltransferase); A0A482XSU5 (Uncharacterized protein); A0A482XTD6 (Alpha-1,3-glucosyltransferase)
N-Glycan biosynthesis, and Post-translational protein targeting to membrane, translocation: A0A482WFD8 (Mannosyltransferase); A0A482WGX7 (Uncharacterized protein); A0A482WQM6 (Dolichyl-diphosphooligosaccharide--protein glycosyltransferase subunit); A0A482WR50 (Uncharacterized protein); A0A482WSH1 (Uncharacterized protein); A0A482WSN8 (Uncharacterized protein); A0A482WUI1 (Uncharacterized protein); A0A482WUV7 (Dolichyl-diphosphooligosaccharide--protein glycosyltransferase subunit); A0A482WX85 (J domain-containing protein); A0A482WY04 (Uncharacterized protein); A0A482WYE2 (Uncharacterized protein); A0A482WYP6 (Alpha-1,3-glucosyltransferase); A0A482WZB9 (Uncharacterized protein); A0A482WZC8 (Uncharacterized protein); A0A482X174 (Uncharacterized protein); A0A482X5J6 (Malectin domain-containing protein); A0A482X606 (acidPPc domain-containing protein); A0A482X8U6 (Protein kinase domain-containing protein); A0A482X983 (Dolichol-phosphate mannosyltransferase subunit 1); A0A482XAH9 (Mannosyltransferase); A0A482XAN9 (Uncharacterized protein); A0A482XAU0 (Uncharacterized protein); A0A482XBA1 (Uncharacterized protein); A0A482XCI0 (S5A_REDUCTASE domain-containing protein); A0A482XCM6 (Dolichyl-diphosphooligosaccharide--protein glycosyltransferase subunit); A0A482XCX5 (OTU domain-containing protein); A0A482XD20 (Uncharacterized protein); A0A482XFD8 (Oligosaccharyltransferase complex subunit); A0A482XFY5 (Uncharacterized protein); A0A482XFY8 (Translocon-associated protein subunit beta); A0A482XGG8 (Uncharacterized protein); A0A482XH67 (Uncharacterized protein); A0A482XJ95 (Protein kinase domain-containing protein); A0A482XJT1 (Alpha-1,3-glucosyltransferase); A0A482XJV8 (Dolichyl-diphosphooligosaccharide--protein glycosyltransferase 48 kDa ); A0A482XK80 (Glyco_trans_2-like domain-containing protein); A0A482XLM1 (Glyco_tran_28_C domain-containing protein); A0A482XQC6 (Dolichyl-diphosphooligosaccharide--protein glycosyltransferase subunit); A0A482XQT6 (Dol-P-Glc:Glc(2)Man(9)GlcNAc(2)-PP-Dol alpha-1,2-glucosyltransferase); A0A482XSU5 (Uncharacterized protein); A0A482XTD6 (Alpha-1,3-glucosyltransferase)
Oligosaccharyltransferase complex, and Post-translational protein targeting to membrane, translocation: A0A482WQM6 (Dolichyl-diphosphooligosaccharide--protein glycosyltransferase subunit); A0A482WR50 (Uncharacterized protein); A0A482WSN8 (Uncharacterized protein); A0A482WUI1 (Uncharacterized protein); A0A482WUV7 (Dolichyl-diphosphooligosaccharide--protein glycosyltransferase subunit); A0A482WX85 (J domain-containing protein); A0A482WY04 (Uncharacterized protein); A0A482WZB9 (Uncharacterized protein); A0A482WZC8 (Uncharacterized protein); A0A482X5J6 (Malectin domain-containing protein); A0A482X8U6 (Protein kinase domain-containing protein); A0A482XAN9 (Uncharacterized protein); A0A482XAU0 (Uncharacterized protein); A0A482XBA1 (Uncharacterized protein); A0A482XCM6 (Dolichyl-diphosphooligosaccharide--protein glycosyltransferase subunit); A0A482XFD8 (Oligosaccharyltransferase complex subunit); A0A482XFY5 (Uncharacterized protein); A0A482XFY8 (Translocon-associated protein subunit beta); A0A482XGG8 (Uncharacterized protein); A0A482XH67 (Uncharacterized protein); A0A482XJ95 (Protein kinase domain-containing protein); A0A482XJV8 (Dolichyl-diphosphooligosaccharide--protein glycosyltransferase 48 kDa ); A0A482XQC6 (Dolichyl-diphosphooligosaccharide--protein glycosyltransferase subunit); A0A482XQT6 (Dol-P-Glc:Glc(2)Man(9)GlcNAc(2)-PP-Dol alpha-1,2-glucosyltransferase); A0A482XSU5 (Uncharacterized protein)
Oligosaccharyltransferase complex, and Regulation of circadian sleep/wake cycle, wakefulness: A0A482WQM6 (Dolichyl-diphosphooligosaccharide--protein glycosyltransferase subunit); A0A482WR50 (Uncharacterized protein); A0A482WUV7 (Dolichyl-diphosphooligosaccharide--protein glycosyltransferase subunit); A0A482WY04 (Uncharacterized protein); A0A482WZB9 (Uncharacterized protein); A0A482X5J6 (Malectin domain-containing protein); A0A482XAU0 (Uncharacterized protein); A0A482XCM6 (Dolichyl-diphosphooligosaccharide--protein glycosyltransferase subunit); A0A482XFD8 (Oligosaccharyltransferase complex subunit); A0A482XFY5 (Uncharacterized protein); A0A482XFY8 (Translocon-associated protein subunit beta); A0A482XGG8 (Uncharacterized protein); A0A482XH67 (Uncharacterized protein); A0A482XJV8 (Dolichyl-diphosphooligosaccharide--protein glycosyltransferase 48 kDa ); A0A482XQC6 (Dolichyl-diphosphooligosaccharide--protein glycosyltransferase subunit); A0A482XQT6 (Dol-P-Glc:Glc(2)Man(9)GlcNAc(2)-PP-Dol alpha-1,2-glucosyltransferase); A0A482XSU5 (Uncharacterized protein)
Oligosaccharyltransferase complex: A0A482WQM6 (Dolichyl-diphosphooligosaccharide--protein glycosyltransferase subunit); A0A482WUV7 (Dolichyl-diphosphooligosaccharide--protein glycosyltransferase subunit); A0A482WY04 (Uncharacterized protein); A0A482X5J6 (Malectin domain-containing protein); A0A482XCM6 (Dolichyl-diphosphooligosaccharide--protein glycosyltransferase subunit); A0A482XFY5 (Uncharacterized protein); A0A482XH67 (Uncharacterized protein); A0A482XJV8 (Dolichyl-diphosphooligosaccharide--protein glycosyltransferase 48 kDa ); A0A482XQC6 (Dolichyl-diphosphooligosaccharide--protein glycosyltransferase subunit); A0A482XQT6 (Dol-P-Glc:Glc(2)Man(9)GlcNAc(2)-PP-Dol alpha-1,2-glucosyltransferase)
Oligosaccharyltransferase complex: A0A482WUV7 (Dolichyl-diphosphooligosaccharide--protein glycosyltransferase subunit); A0A482WY04 (Uncharacterized protein); A0A482XCM6 (Dolichyl-diphosphooligosaccharide--protein glycosyltransferase subunit); A0A482XFY5 (Uncharacterized protein); A0A482XJV8 (Dolichyl-diphosphooligosaccharide--protein glycosyltransferase 48 kDa )
Leucine-rich repeat, typical subtype, and Netrin receptor activity: A0A482WIU2 (Calponin-homology (CH) domain-containing protein); A0A482WJB4 (Uncharacterized protein); A0A482WJW1 (Uncharacterized protein); A0A482WKG4 (Uncharacterized protein); A0A482WRD7 (Uncharacterized protein); A0A482X1W2 (LRRCT domain-containing protein); A0A482X5P0 (Uncharacterized protein); A0A482X5T1 (Uncharacterized protein); A0A482X5V8 (Uncharacterized protein); A0A482X6G9 (Uncharacterized protein); A0A482X6T1 (LRRCT domain-containing protein); A0A482XFA3 (Ig-like domain-containing protein); A0A482XFL4 (Uncharacterized protein); A0A482XFY4 (LRRNT domain-containing protein); A0A482XJE1 (LRRCT domain-containing protein); A0A482XK59 (LRRCT domain-containing protein); A0A482XMN0 (Uncharacterized protein); A0A482XQN8 (LRRCT domain-containing protein); A0A482XQT0 (Uncharacterized protein); A0A482XSM7 (Uncharacterized protein); A0A482XSQ6 (Uncharacterized protein); A0A482XUL8 (Ig-like domain-containing protein)
Leucine-rich repeat, typical subtype: A0A482WJB4 (Uncharacterized protein); A0A482WJW1 (Uncharacterized protein); A0A482WKG4 (Uncharacterized protein); A0A482WRD7 (Uncharacterized protein); A0A482X1W2 (LRRCT domain-containing protein); A0A482X5P0 (Uncharacterized protein); A0A482X5T1 (Uncharacterized protein); A0A482X5V8 (Uncharacterized protein); A0A482X6G9 (Uncharacterized protein); A0A482XFL4 (Uncharacterized protein); A0A482XFY4 (LRRNT domain-containing protein); A0A482XK59 (LRRCT domain-containing protein); A0A482XSM7 (Uncharacterized protein); A0A482XSQ6 (Uncharacterized protein); A0A482XUL8 (Ig-like domain-containing protein)
Mixed, incl. Oligosaccharyltransferase complex, and Cotranslational protein targeting to membrane: A0A482WZB9 (Uncharacterized protein); A0A482XAU0 (Uncharacterized protein); A0A482XFD8 (Oligosaccharyltransferase complex subunit); A0A482XFY8 (Translocon-associated protein subunit beta); A0A482XGG8 (Uncharacterized protein); A0A482XSU5 (Uncharacterized protein)
Post-translational protein targeting to membrane, translocation: A0A482WSN8 (Uncharacterized protein); A0A482WX85 (J domain-containing protein); A0A482WZC8 (Uncharacterized protein); A0A482XBA1 (Uncharacterized protein); A0A482XJ95 (Protein kinase domain-containing protein)
Leucine-rich repeat, typical subtype: A0A482WJB4 (Uncharacterized protein); A0A482WJW1 (Uncharacterized protein); A0A482WKG4 (Uncharacterized protein); A0A482WRD7 (Uncharacterized protein); A0A482X5P0 (Uncharacterized protein); A0A482X5V8 (Uncharacterized protein); A0A482X6G9 (Uncharacterized protein); A0A482XFL4 (Uncharacterized protein); A0A482XK59 (LRRCT domain-containing protein); A0A482XSQ6 (Uncharacterized protein)
Oligosaccharide-lipid intermediate biosynthetic process, and ALG3 protein: A0A482WFD8 (Mannosyltransferase); A0A482WGX7 (Uncharacterized protein); A0A482WSH1 (Uncharacterized protein); A0A482WYE2 (Uncharacterized protein); A0A482WYP6 (Alpha-1,3-glucosyltransferase); A0A482X174 (Uncharacterized protein); A0A482X606 (acidPPc domain-containing protein); A0A482X983 (Dolichol-phosphate mannosyltransferase subunit 1); A0A482XAH9 (Mannosyltransferase); A0A482XCI0 (S5A_REDUCTASE domain-containing protein); A0A482XCX5 (OTU domain-containing protein); A0A482XD20 (Uncharacterized protein); A0A482XJT1 (Alpha-1,3-glucosyltransferase); A0A482XK80 (Glyco_trans_2-like domain-containing protein); A0A482XLM1 (Glyco_tran_28_C domain-containing protein); A0A482XTD6 (Alpha-1,3-glucosyltransferase)
Mixed, incl. ALG3 protein, and GPI mannosyltransferase: A0A482WFD8 (Mannosyltransferase); A0A482WGX7 (Uncharacterized protein); A0A482X983 (Dolichol-phosphate mannosyltransferase subunit 1); A0A482XAH9 (Mannosyltransferase); A0A482XD20 (Uncharacterized protein); A0A482XJT1 (Alpha-1,3-glucosyltransferase); A0A482XK80 (Glyco_trans_2-like domain-containing protein)
Leucine-rich repeat, typical subtype: A0A482WJB4 (Uncharacterized protein); A0A482WJW1 (Uncharacterized protein); A0A482X5P0 (Uncharacterized protein); A0A482X6G9 (Uncharacterized protein); A0A482XK59 (LRRCT domain-containing protein)
Dolichol-linked oligosaccharide biosynthetic process, and Synthesis of Dolichyl-phosphate: A0A482WYE2 (Uncharacterized protein); A0A482X174 (Uncharacterized protein); A0A482X606 (acidPPc domain-containing protein); A0A482XCI0 (S5A_REDUCTASE domain-containing protein); A0A482XCX5 (OTU domain-containing protein); A0A482XLM1 (Glyco_tran_28_C domain-containing protein)
Lumenal side of membrane, and Nucleotide-sugar transporter: A0A482WHM4 (Uncharacterized protein); A0A482WJE3 (Uncharacterized protein); A0A482X0N9 (Uncharacterized protein); A0A482X1U3 (Uncharacterized protein); A0A482XPR1 (Uncharacterized protein)
Mixed, incl. EMC complex, and Nicalin: A0A482WGN6 (DUF2012 domain-containing protein); A0A482WIW4 (DUF2012 domain-containing protein); A0A482WLB0 (Uncharacterized protein); A0A482WQQ2 (Uncharacterized protein); A0A482WQR0 (Calcium load-activated calcium channel); A0A482WSA5 (EMC1_C domain-containing protein); A0A482X089 (Uncharacterized protein); A0A482X0G3 (Uncharacterized protein); A0A482X1Q5 (Uncharacterized protein); A0A482X330 (Uncharacterized protein); A0A482X412 (Uncharacterized protein); A0A482X9X8 (Uncharacterized protein); A0A482XB97 (Uncharacterized protein); A0A482XGN9 (Uncharacterized protein); A0A482XHA1 (ER membrane protein complex subunit 3); A0A482XM94 (Uncharacterized protein); A0A482XNL9 (MPN domain-containing protein); A0A482XRI5 (Uncharacterized protein); A0A482XRR4 (Uncharacterized protein); A0A482XTH8 (Uncharacterized protein)
Mixed, incl. Nicalin, and Transmembrane protein 147: A0A482WLB0 (Uncharacterized protein); A0A482WQR0 (Calcium load-activated calcium channel); A0A482X089 (Uncharacterized protein); A0A482X0G3 (Uncharacterized protein); A0A482X1Q5 (Uncharacterized protein); A0A482X9X8 (Uncharacterized protein); A0A482XB97 (Uncharacterized protein); A0A482XM94 (Uncharacterized protein); A0A482XRI5 (Uncharacterized protein); A0A482XTH8 (Uncharacterized protein)
Nicalin, and Transmembrane protein 147: A0A482WQR0 (Calcium load-activated calcium channel); A0A482X9X8 (Uncharacterized protein); A0A482XM94 (Uncharacterized protein); A0A482XRI5 (Uncharacterized protein); A0A482XTH8 (Uncharacterized protein)
EMC complex: A0A482WGN6 (DUF2012 domain-containing protein); A0A482WQQ2 (Uncharacterized protein); A0A482WSA5 (EMC1_C domain-containing protein); A0A482X330 (Uncharacterized protein); A0A482X412 (Uncharacterized protein); A0A482XRR4 (Uncharacterized protein)
GPI anchor metabolic process: A0A482WJ73 (PigN domain-containing protein); A0A482WKF8 (Metallophos domain-containing protein); A0A482WND7 (Metallophos domain-containing protein); A0A482WNI1 (Uncharacterized protein); A0A482WNK6 (Phosphatidylinositol N-acetylglucosaminyltransferase subunit P); A0A482WPH1 (Uncharacterized protein); A0A482WQ20 (TP_methylase domain-containing protein); A0A482WQF2 (Uncharacterized protein); A0A482WR83 (GPI mannosyltransferase 2); A0A482WT24 (Phosphatidylinositol N-acetylglucosaminyltransferase subunit P); A0A482X2E7 (Mannosyltransferase); A0A482X4C6 (Uncharacterized protein); A0A482X4H4 (Uncharacterized protein); A0A482X640 (TM2 domain-containing protein); A0A482X6H4 (GPI-anchor transamidase); A0A482X6T5 (Uncharacterized protein); A0A482XGF3 (TM2 domain-containing protein); A0A482XHY7 (Phosphatidylinositol-glycan biosynthesis class W protein); A0A482XII7 (Uncharacterized protein); A0A482XIN3 (Uncharacterized protein); A0A482XJ74 (Uncharacterized protein); A0A482XL24 (Uncharacterized protein); A0A482XLD2 (Uncharacterized protein); A0A482XLI9 (Uncharacterized protein); A0A482XNV8 (GPI mannosyltransferase 1); A0A482XQZ1 (Uncharacterized protein); A0A482XQZ3 (Uncharacterized protein); A0A482XSH9 (Post-GPI attachment to proteins factor 3); A0A482XSP0 (Uncharacterized protein); A0A482XSP9 (Uncharacterized protein); A0A482XTL9 (Uncharacterized protein); A0A482XXX0 (GPI inositol-deacylase)
Glycosylphosphatidylinositol (GPI)-anchor biosynthesis: A0A482WJ73 (PigN domain-containing protein); A0A482WNI1 (Uncharacterized protein); A0A482WNK6 (Phosphatidylinositol N-acetylglucosaminyltransferase subunit P); A0A482WPH1 (Uncharacterized protein); A0A482WQF2 (Uncharacterized protein); A0A482WR83 (GPI mannosyltransferase 2); A0A482WT24 (Phosphatidylinositol N-acetylglucosaminyltransferase subunit P); A0A482X2E7 (Mannosyltransferase); A0A482X4C6 (Uncharacterized protein); A0A482X4H4 (Uncharacterized protein); A0A482X640 (TM2 domain-containing protein); A0A482X6H4 (GPI-anchor transamidase); A0A482X6T5 (Uncharacterized protein); A0A482XGF3 (TM2 domain-containing protein); A0A482XHY7 (Phosphatidylinositol-glycan biosynthesis class W protein); A0A482XII7 (Uncharacterized protein); A0A482XIN3 (Uncharacterized protein); A0A482XL24 (Uncharacterized protein); A0A482XLD2 (Uncharacterized protein); A0A482XQZ1 (Uncharacterized protein); A0A482XQZ3 (Uncharacterized protein); A0A482XSP0 (Uncharacterized protein); A0A482XSP9 (Uncharacterized protein); A0A482XTL9 (Uncharacterized protein); A0A482XXX0 (GPI inositol-deacylase)
Glycosylphosphatidylinositol (GPI)-anchor biosynthesis: A0A482WJ73 (PigN domain-containing protein); A0A482WNI1 (Uncharacterized protein); A0A482WPH1 (Uncharacterized protein); A0A482WQF2 (Uncharacterized protein); A0A482WR83 (GPI mannosyltransferase 2); A0A482X2E7 (Mannosyltransferase); A0A482X6H4 (GPI-anchor transamidase); A0A482X6T5 (Uncharacterized protein); A0A482XIN3 (Uncharacterized protein); A0A482XL24 (Uncharacterized protein); A0A482XQZ3 (Uncharacterized protein); A0A482XSP0 (Uncharacterized protein); A0A482XSP9 (Uncharacterized protein); A0A482XTL9 (Uncharacterized protein); A0A482XXX0 (GPI inositol-deacylase)
